Pathway: Carotenoid biosynthesis - Echinicola strongylocentroti
KEGG pathway est00906
Organism: Echinicola strongylocentroti (Prokaryotes > Bacteria > Bacteroidota > Echinicola)
Derived from the reference map by orthology, which does not show that the pathway is active here.
Class: Metabolism > Metabolism of terpenoids and polyketides

Lycopene biosynthesis, geranylgeranyl-PP => lycopene (module M00097, complete in this genome)
1. Geranylgeranyl diphosphate => Prephytoene diphosphate. 2 Geranylgeranyl diphosphate <=> Diphosphate + Prephytoene diphosphate (R02065, EC 2.5.1.32). Catalysed by 15-cis-phytoene synthase: DN752_10570.
2. Prephytoene diphosphate => 15-cis-Phytoene. Prephytoene diphosphate <=> Diphosphate + 15-cis-Phytoene (R04218, EC 2.5.1.32). Catalysed by 15-cis-phytoene synthase: DN752_10570.
3. 15-cis-Phytoene => 15,9'-dicis-Phytofluene. Reaction R09653. No gene is listed for this step.
4. 15,9'-dicis-Phytofluene => 9,15,9'-tricis-zeta-Carotene. Reaction R09654. No gene is listed for this step.
5. 9,15,9'-tricis-zeta-Carotene => 9,9'-dicis-zeta-Carotene. Reaction R09655. No gene is listed for this step.
6. 9,9'-dicis-zeta-Carotene => 7,9,9'-tricis-Neurosporene. Reaction R09656. No gene is listed for this step.
7. 7,9,9'-tricis-Neurosporene => 7,9,7',9'-tetracis-Lycopene. Reaction R09658. No gene is listed for this step.
8. 7,9,7',9'-tetracis-Lycopene => Lycopene. Reaction R07512. No gene is listed for this step.
9. From the product of step 2: 15-cis-Phytoene => all-trans-Phytofluene. 15-cis-Phytoene + Acceptor <=> all-trans-Phytofluene + Reduced acceptor (R09692, EC 1.3.99.28, 1.3.99.29, 1.3.99.31). Catalysed by phytoene desaturase: DN752_10575.
10. all-trans-Phytofluene => all-trans-zeta-Carotene. all-trans-Phytofluene + Acceptor <=> all-trans-zeta-Carotene + Reduced acceptor (R04787, EC 1.3.99.28, 1.3.99.29, 1.3.99.31). Catalysed by phytoene desaturase: DN752_10575.
11. all-trans-zeta-Carotene => all-trans-Neurosporene. all-trans-zeta-Carotene + Reduced acceptor + Oxygen <=> all-trans-Neurosporene + 2 H2O + Acceptor (R04798, EC 1.3.99.26, 1.3.99.28, 1.3.99.31). Catalysed by phytoene desaturase: DN752_10575.
12. all-trans-Neurosporene => Lycopene. all-trans-Neurosporene + Reduced acceptor + Oxygen <=> Lycopene + Acceptor + 2 H2O (R04800, EC 1.3.99.26, 1.3.99.31). Catalysed by phytoene desaturase: DN752_10575.

Astaxanthin biosynthesis, beta-carotene => astaxanthin (module M01044, complete in this genome)
1. beta-Carotene => Echinenone. beta-Carotene + 2 Reduced acceptor + 2 Oxygen <=> Echinenone + 2 Acceptor + 3 H2O (R05345, EC 1.14.99.63). Catalysed by beta-carotene/zeaxanthin 4-ketolase: DN752_10555.
2. Echinenone => Canthaxanthin. Echinenone + 2 Reduced acceptor + 2 Oxygen <=> Canthaxanthin + 2 Acceptor + 3 H2O (R07563, EC 1.14.99.63). Catalysed by beta-carotene/zeaxanthin 4-ketolase: DN752_10555.
3. Canthaxanthin => Phoenicoxanthin. Canthaxanthin + 2 Reduced ferredoxin + H+ + Oxygen <=> Phoenicoxanthin + 2 Oxidized ferredoxin + H2O (R07568, EC 1.14.15.24). Catalysed by beta-carotene 3-hydroxylase: DN752_12530.
4. Phoenicoxanthin => Astaxanthin. Phoenicoxanthin + 2 Reduced ferredoxin + H+ + Oxygen <=> Astaxanthin + 2 Oxidized ferredoxin + H2O (R07572, EC 1.14.15.24). Catalysed by beta-carotene 3-hydroxylase: DN752_12530.

Zeaxanthin biosynthesis, lycopene => beta-carotene => zeaxanthin (module M01045, partly present)
1. Lycopene => gamma-Carotene. Reaction R05341. No gene is listed for this step.
2. gamma-Carotene => beta-Carotene. Reaction R03824. No gene is listed for this step.
3. beta-Carotene => beta-Cryptoxanthin. beta-Carotene + 2 Reduced ferredoxin + H+ + Oxygen <=> beta-Cryptoxanthin + 2 Oxidized ferredoxin + H2O (R07558, EC 1.14.15.24). Catalysed by beta-carotene 3-hydroxylase: DN752_12530.
4. beta-Cryptoxanthin => Zeaxanthin. beta-Cryptoxanthin + 2 Reduced ferredoxin + H+ + Oxygen <=> Zeaxanthin + 2 Oxidized ferredoxin + H2O (R07559, EC 1.14.15.24). Catalysed by beta-carotene 3-hydroxylase: DN752_12530.

Further reactions
  alpha-Carotene => Zeinoxanthin. alpha-Carotene + 2 Reduced ferredoxin + H+ + Oxygen <=> Zeinoxanthin + 2 Oxidized ferredoxin + H2O (R07530, EC 1.14.15.24). Catalysed by beta-carotene 3-hydroxylase: DN752_12530.
  Prephytoene diphosphate => 15-cis-Phytoene. Prephytoene diphosphate <=> all-trans-Phytoene + Diphosphate (R07270, EC 2.5.1.32). Catalysed by 15-cis-phytoene synthase: DN752_10570.
  (3R,2'S)-Myxol 2'-alpha-L-fucoside => (3S,2'S)-4-Ketomyxol 2'-alpha-L-fucoside. (3R,2'S)-Myxol 2'-alpha-L-fucoside + 2 Reduced acceptor + 2 Oxygen <=> (3S,2'S)-4-Ketomyxol 2'-alpha-L-fucoside + 2 Acceptor + 3 H2O (R07557, EC 1.14.99.64). Catalysed by beta-carotene/zeaxanthin 4-ketolase: DN752_10555.
  alpha-Cryptoxanthin => Lutein. alpha-Cryptoxanthin + 2 Reduced ferredoxin + H+ + Oxygen <=> Lutein + 2 Oxidized ferredoxin + H2O (R07851, EC 1.14.15.24). Catalysed by beta-carotene 3-hydroxylase: DN752_12530.
  Echinenone => 3'-Hydroxyechinenone. Echinenone + 2 Reduced ferredoxin + H+ + Oxygen <=> 3'-Hydroxyechinenone + 2 Oxidized ferredoxin + H2O (R07561, EC 1.14.15.24). Catalysed by beta-carotene 3-hydroxylase: DN752_12530.
  3'-Hydroxyechinenone => Phoenicoxanthin. 3'-Hydroxyechinenone + 2 Reduced acceptor + 2 Oxygen <=> Phoenicoxanthin + 2 Acceptor + 3 H2O (R07566, EC 1.14.99.64). Catalysed by beta-carotene/zeaxanthin 4-ketolase: DN752_10555.
  3'-Hydroxyechinenone => Adonixanthin. 3'-Hydroxyechinenone + 2 Reduced ferredoxin + H+ + Oxygen <=> Adonixanthin + 2 Oxidized ferredoxin + H2O (R07569, EC 1.14.15.24). Catalysed by beta-carotene 3-hydroxylase: DN752_12530.
  Adonixanthin => Astaxanthin. Adonixanthin + 2 Reduced acceptor + 2 Oxygen <=> Astaxanthin + 2 Acceptor + 3 H2O (R07573, EC 1.14.99.64). Catalysed by beta-carotene/zeaxanthin 4-ketolase: DN752_10555.
  Echinenone => 3-Hydroxyechinenone. Echinenone + 2 Reduced ferredoxin + H+ + Oxygen <=> 3-Hydroxyechinenone + 2 Oxidized ferredoxin + H2O (R07562, EC 1.14.15.24). Catalysed by beta-carotene 3-hydroxylase: DN752_12530.
  3-Hydroxyechinenone => Phoenicoxanthin. 3-Hydroxyechinenone + 2 Reduced acceptor + 2 Oxygen <=> Phoenicoxanthin + 2 Acceptor + 3 H2O (R07567, EC 1.14.99.63). Catalysed by beta-carotene/zeaxanthin 4-ketolase: DN752_10555.
  3-Hydroxyechinenone => Adonixanthin. 3-Hydroxyechinenone + 2 Reduced ferredoxin + H+ + Oxygen <=> Adonixanthin + 2 Oxidized ferredoxin + H2O (R07570, EC 1.14.15.24). Catalysed by beta-carotene 3-hydroxylase: DN752_12530.
  Zeaxanthin => Adonixanthin. Zeaxanthin + 2 Reduced acceptor + 2 Oxygen <=> Adonixanthin + 2 Acceptor + 3 H2O (R07571, EC 1.14.99.64). Catalysed by beta-carotene/zeaxanthin 4-ketolase: DN752_10555.
  beta-Cryptoxanthin => 3'-Hydroxyechinenone. beta-Cryptoxanthin + 2 Reduced acceptor + 2 Oxygen <=> 3'-Hydroxyechinenone + 2 Acceptor + 3 H2O (R07564, EC 1.14.99.63). Catalysed by beta-carotene/zeaxanthin 4-ketolase: DN752_10555.
  beta-Cryptoxanthin => 3-Hydroxyechinenone. beta-Cryptoxanthin + 2 Reduced acceptor + 2 Oxygen <=> 3-Hydroxyechinenone + 2 Acceptor + 3 H2O (R07565, EC 1.14.99.64). Catalysed by beta-carotene/zeaxanthin 4-ketolase: DN752_10555.

Modules complete in this genome
  Lycopene biosynthesis, geranylgeranyl-PP => lycopene (M00097)
  Astaxanthin biosynthesis, beta-carotene => astaxanthin (M01044)
